Organism: Fluoribacter dumoffii. Proteins placed by automatic annotation (unreviewed entries).

Member: pyruvate, water dikinase (EC 2.7.9.2). Genes: ppsA_2 (NCTC11370_01963, A0A377GAS3)
  pyruvate + ATP + H2O = phosphoenolpyruvate + AMP + phosphate + 2 H(+) [RHEA:11364]
Member: glucose-6-phosphate isomerase (EC 5.3.1.9). Genes: pgi (NCTC11370_00907, A0A377G8Z9)
  alpha-D-glucose 6-phosphate = beta-D-fructose 6-phosphate [RHEA:11816]
Member: triose-phosphate isomerase (EC 5.3.1.1). Genes: tpiA (NCTC11370_00218, A0A377G602)
  D-glyceraldehyde 3-phosphate = dihydroxyacetone phosphate [RHEA:18585]

Pathway: gluconeogenesis (carbohydrate biosynthesis) in Fluoribacter dumoffii.
